Organism: Dickeya poaceiphila. Proteins placed by automatic annotation (unreviewed entries).

Member: apolipoprotein N-acyltransferase (EC 2.3.1.269). Genes: lnt (Dpoa569_0002604, A0A5B8IDI3)
  N-terminal S-1,2-diacyl-sn-glyceryl-L-cysteinyl-[lipoprotein] + a glycerophospholipid = N-acyl-S-1,2-diacyl-sn-glyceryl-L-cysteinyl-[lipoprotein] + a 2-acyl-sn-glycero-3-phospholipid + H(+) [RHEA:48228]

Pathway: lipoprotein biosynthesis (N-acyl transfer) (protein modification) in Dickeya poaceiphila.
